Organism: Polaribacter pectinis. Proteins placed by automatic annotation (unreviewed entries).

Sub-pathway: L-lactaldehyde and glycerone phosphate from L-fucose
Step 1 of 3: L-fucose isomerase (EC 5.3.1.25). Genes: fucI (H9W90_08940, A0A7G9LEP0)
  L-fucose = L-fuculose [RHEA:17233]

Pathway: L-fucose degradation (carbohydrate degradation) in Polaribacter pectinis.
